A KEGG organism pathway
Organism: Protaetiibacter larvae (Prokaryotes > Bacteria > Actinomycetota > Protaetiibacter)
Projected from a reference pathway through KEGG orthologs, so not all of it need apply to this organism.

Reactions
* L-Alanine <=> D-Alanine (R00401, EC 5.1.1.1). Catalysed by alanine racemase: alr (FLP23_04175).
* D-Alanine => D-Alanyl-D-alanine. ATP + 2 D-Alanine <=> ADP + Orthophosphate + D-Alanyl-D-alanine (R01150, EC 6.3.2.4). Catalysed by D-alanine-D-alanine ligase: FLP23_02800, FLP23_11850.
* D-Glutamine => D-Glutamate. D-Glutamine + H2O <=> D-Glutamate + Ammonia (R01579, EC 3.5.1.2). Catalysed by glutaminase: glsA (FLP23_06005), glsA (FLP23_06880); phosphoribosylformylglycinamidine synthase subunit PurQ / glutaminase: purQ (FLP23_03345).
* D-Glutamate => UDP-N-acetylmuramoyl-L-alanyl-D-glutamate. ATP + UDP-N-acetylmuramoyl-L-alanine + D-Glutamate <=> ADP + Orthophosphate + UDP-N-acetylmuramoyl-L-alanyl-D-glutamate (R02783, EC 6.3.2.9). Catalysed by UDP-N-acetylmuramoylalanine--D-glutamate ligase: FLP23_08120.
* L-Glutamate <=> D-Glutamate (R00260, EC 5.1.1.3). Catalysed by glutamate racemase: FLP23_10930.
* LL-2,6-Diaminoheptanedioate <=> meso-2,6-Diaminoheptanedioate (R02735, EC 5.1.1.7). Catalysed by diaminopimelate epimerase: FLP23_07530.
* meso-2,6-Diaminoheptanedioate => L-Lysine. meso-2,6-Diaminoheptanedioate <=> L-Lysine + CO2 (R00451, EC 4.1.1.20). Catalysed by diaminopimelate decarboxylase: lysA (FLP23_10415).

This pathway is D-Amino acid metabolism - Protaetiibacter larvae.
KEGG pathway lyk00470
Class: Metabolism > Metabolism of other amino acids
